Organism: Halobacillus mangrovi. Proteins placed by automatic annotation (unreviewed entries).

Sub-pathway: L-valine from pyruvate
Step 1 of 4: acetolactate synthase (EC 2.2.1.6). Genes: HM131_14475 (A0A1W5ZXJ5), HM131_14480 (A0A1W5ZXJ9)
  2 pyruvate + H(+) = (2S)-2-acetolactate + CO2 [RHEA:25249]
Step 2 of 4: ketol-acid reductoisomerase (NADP(+)) (EC 1.1.1.86); ketol-acid reductoisomerase [NAD(P)(+)] (EC 1.1.1.383). Genes: ilvC (HM131_14470, A0A1W5ZXI1)
  (2R)-2,3-dihydroxy-3-methylbutanoate + NADP(+) = (2S)-2-acetolactate + NADPH + H(+) [RHEA:22068]
  (2R,3R)-2,3-dihydroxy-3-methylpentanoate + NADP(+) = (S)-2-ethyl-2-hydroxy-3-oxobutanoate + NADPH + H(+) [RHEA:13493]
Step 3 of 4: dihydroxy-acid dehydratase (EC 4.2.1.9). Genes: ilvD (HM131_07145, A0A1W5ZTJ4)
  (2R)-2,3-dihydroxy-3-methylbutanoate = 3-methyl-2-oxobutanoate + H2O [RHEA:24809]
  (2R,3R)-2,3-dihydroxy-3-methylpentanoate = (S)-3-methyl-2-oxopentanoate + H2O [RHEA:27694]
Step 4 of 4: branched-chain-amino-acid transaminase (EC 2.6.1.42). Genes: HM131_01745 (A0A1W5ZQQ5), ilvE (HM131_14485, A0A1W5ZXF6)
  L-isoleucine + 2-oxoglutarate = (S)-3-methyl-2-oxopentanoate + L-glutamate [RHEA:24801]
  L-valine + 2-oxoglutarate = 3-methyl-2-oxobutanoate + L-glutamate [RHEA:24813]
  L-leucine + 2-oxoglutarate = 4-methyl-2-oxopentanoate + L-glutamate [RHEA:18321]

Pathway: L-valine biosynthesis (amino-acid biosynthesis) in Halobacillus mangrovi.
